Organism: Billgrantia tianxiuensis. Proteins placed by automatic annotation (unreviewed entries).

Sub-pathway: L-kynurenine from L-tryptophan
Step 1 of 2: tryptophan 2,3-dioxygenase (EC 1.13.11.11). Genes: kynA (EKK97_18970, A0A6I6SKM2)
  L-tryptophan + O2 = N-formyl-L-kynurenine [RHEA:24536]
Step 2 of 2: arylformamidase (EC 3.5.1.9). Genes: kynB (EKK97_18965, A0A6I6STU3)
  N-formyl-L-kynurenine + H2O = L-kynurenine + formate + H(+) [RHEA:13009]

Pathway: L-tryptophan degradation via kynurenine pathway (amino-acid degradation) in Billgrantia tianxiuensis.
